A KEGG organism pathway
Organism: Franconibacter pulveris (Prokaryotes > Bacteria > Enterobacteria > Franconibacter)
Projected from a reference pathway through KEGG orthologs, so not all of it need apply to this organism.

## Genes
* wcaJ (ACBV55_15125): (GenBank) undecaprenyl-phosphate glucose phosphotransferase [K03606; EC 2.7.8.31]
* wcaI (ACBV55_15140): (GenBank) colanic acid biosynthesis fucosyltransferase WcaI [K03208]
* wcaF (ACBV55_15160): (GenBank) colanic acid biosynthesis acetyltransferase WcaF [K03818; EC 2.3.1.-]
* wcaE (ACBV55_15165): (GenBank) colanic acid biosynthesis glycosyltransferase WcaE [K13683; EC 2.4.-.-]
* wcaC (ACBV55_15175): (GenBank) colanic acid biosynthesis glycosyltransferase WcaC [K13684; EC 2.4.-.-]
* wcaB (ACBV55_15180): (GenBank) colanic acid biosynthesis acetyltransferase WcaB [K03819; EC 2.3.1.-]
* wcaA (ACBV55_14335): (GenBank) colanic acid biosynthesis glycosyltransferase WcaA [K25875]
* wcaA (ACBV55_15185): (GenBank) colanic acid biosynthesis glycosyltransferase WcaA [K25875]
* wcaL (ACBV55_15110): (GenBank) colanic acid biosynthesis glycosyltransferase WcaL [K16703; EC 2.4.-.-]
* wcaK (ACBV55_15115): (GenBank) colanic acid biosynthesis pyruvyl transferase WcaK [K16710]
* wecA (ACBV55_00745): (GenBank) UDP-N-acetylglucosamine--undecaprenyl-phosphate N-acetylglucosaminephosphotransferase [K02851; EC 2.7.8.33, 2.7.8.35]
* wecG (ACBV55_00790): (GenBank) lipopolysaccharide N-acetylmannosaminouronosyltransferase [K02852; EC 2.4.1.180]
* ACBV55_00780: TDP-N-acetylfucosamine:lipid II N-acetylfucosaminyltransferase [K12582; EC 2.4.1.325]
* pgaC (ACBV55_21730): (GenBank) poly-beta-1,6-N-acetyl-D-glucosamine synthase [K11936; EC 2.4.1.-]
* pgaD (ACBV55_21735): (GenBank) poly-beta-1,6-N-acetyl-D-glucosamine biosynthesis protein PgaD [K11937]
* cysE (ACBV55_22095): (GenBank) serine O-acetyltransferase [K00640; EC 2.3.1.30]

Name of this pathway: Exopolysaccharide biosynthesis - Franconibacter pulveris
KEGG pathway fpul00543
Class: Metabolism > Glycan biosynthesis and metabolism

Extracellular polysaccharides or exopolysaccharides (EPS) are diverse macromolecules synthesized by microorganisms and secreted into the surrounding environment. Major parts of biofilms for bacterial communities are formed by exopolysaccharides, such as colonic acid, alginate, Psl polysaccharide, poly-N-acetyl-glucosamine and vibrio polysaccharide. Other examples of EPSs include amylovoran and stewartan in plant-pathogenic bacteria, as well as industrially used xanthan.
